Monobactam biosynthesis - Planococcus plakortidis
KEGG pathway ppla00261
Organism: Planococcus plakortidis (Prokaryotes > Bacteria > Bacilli > Planococcus)
The steps and any description are KEGG's general ones. This genome's genes are matched to them by orthology.
Class: Metabolism > Biosynthesis of other secondary metabolites

[Reactions]
  L-Aspartate => 4-Phospho-L-aspartate. ATP + L-Aspartate <=> ADP + 4-Phospho-L-aspartate (R00480, EC 2.7.2.4). Catalysed by aspartate kinase: BBI15_02505, BBI15_06600.
  Pyruvate + L-Aspartate 4-semialdehyde => (2S,4S)-4-Hydroxy-2,3,4,5-tetrahydrodipicolinate. L-Aspartate 4-semialdehyde + Pyruvate <=> (2S,4S)-4-Hydroxy-2,3,4,5-tetrahydrodipicolinate + H2O (R10147, EC 4.3.3.7). Catalysed by 4-hydroxy-tetrahydrodipicolinate synthase: BBI15_09825.
  (2S,4S)-4-Hydroxy-2,3,4,5-tetrahydrodipicolinate => 2,3,4,5-Tetrahydrodipicolinate. 2,3,4,5-Tetrahydrodipicolinate + NAD+ + H2O <=> (2S,4S)-4-Hydroxy-2,3,4,5-tetrahydrodipicolinate + NADH + H+ (R04198, EC 1.17.1.8). Catalysed by 4-hydroxy-tetrahydrodipicolinate reductase: BBI15_04635.
  (2S,4S)-4-Hydroxy-2,3,4,5-tetrahydrodipicolinate => 2,3,4,5-Tetrahydrodipicolinate. 2,3,4,5-Tetrahydrodipicolinate + NADP+ + H2O <=> (2S,4S)-4-Hydroxy-2,3,4,5-tetrahydrodipicolinate + NADPH + H+ (R04199, EC 1.17.1.8). Catalysed by 4-hydroxy-tetrahydrodipicolinate reductase: BBI15_04635.

[Other genes on the map]
  BBI15_05145: aspartate-semialdehyde dehydrogenase [K00133; EC 1.2.1.11]
